Organism: Dokdonia pacifica. Proteins placed by automatic annotation (unreviewed entries).

Sub-pathway: 2-amino-4-hydroxy-6-hydroxymethyl-7,8-dihydropteridine diphosphate from 7,8-dihydroneopterin triphosphate
Step 3 of 4: dihydroneopterin aldolase (EC 4.1.2.25). Genes: SAMN06265376_1011009 (A0A238WFM1)
  7,8-dihydroneopterin = 6-hydroxymethyl-7,8-dihydropterin + glycolaldehyde [RHEA:10540]

Sub-pathway: 7,8-dihydrofolate from 2-amino-4-hydroxy-6-hydroxymethyl-7,8-dihydropteridine diphosphate and 4-aminobenzoate
Step 1 of 2: dihydropteroate synthase (EC 2.5.1.15). Genes: SAMN06265376_106400 (A0A239BSJ5)
  (7,8-dihydropterin-6-yl)methyl diphosphate + 4-aminobenzoate = 7,8-dihydropteroate + diphosphate [RHEA:19949]

Sub-pathway: 5,6,7,8-tetrahydrofolate from 7,8-dihydrofolate
Step 1 of 1: dihydrofolate reductase (EC 1.5.1.3). Genes: SAMN06265376_101467 (A0A238VX73)
  (6S)-5,6,7,8-tetrahydrofolate + NADP(+) = 7,8-dihydrofolate + NADPH + H(+) [RHEA:15009]

Not placed at a step:
Other members. Genes: SAMN06265376_101174 (A0A238VQD2)

Pathway: tetrahydrofolate biosynthesis (cofactor biosynthesis) in Dokdonia pacifica.
